Ubiquitin mediated proteolysis - Cardiocondyla obscurior
KEGG pathway cobs04120
Organism: Cardiocondyla obscurior (Eukaryotes > Animals > Insects > Hymenoptera)
Genes are placed on KEGG's reference pathway by orthology. The organism may not use every step.
Only part of this genome's gene assignments is listed here.
Class: Genetic Information Processing > Folding, sorting and degradation

Protein ubiquitination plays an important role in eukaryotic cellular processes. It mainly functions as a signal for 26S proteasome dependent protein degradation. The addition of ubiquitin to proteins being degraded is performed by a reaction cascade consisting of three enzymes, named E1 (ubiquitin activating enzyme), E2 (ubiquitin conjugating enzyme), and E3 (ubiquitin ligase). Each E3 has specificity to its substrate, or proteins to be targeted by ubiquitination. Many E3s are discovered in eukaryotes and they are classified into four types: HECT type, U-box type, single RING-finger type, and multi-subunit RING-finger type. Multi-subunit RING-finger E3s are exemplified by cullin-Rbx E3s and APC/C. They consist of a RING-finger-containing subunit (RBX1 or RBX2) that functions to bind E2s, a scaffold-like cullin molecule, adaptor proteins, and a target recognizing subunit that binds substrates.

## Genes
139111196: ubiquitin-conjugating enzyme E2 R [K02207; EC 2.3.2.23]
Rpl40 (139111342): ubiquitin-large subunit ribosomal protein L40e [K02927]
Rps27a (139106741): ubiquitin-small subunit ribosomal protein S27Ae [K02977]
Skpa (139111348): S-phase kinase-associated protein 1 [K03094]
139105443: TNF receptor-associated factor 6 [K03175; EC 2.3.2.27]
Uba1 (139101929): ubiquitin-activating enzyme E1 [K03178; EC 6.2.1.45]
Cul1 (139109550): cullin 1 [K03347]
Shtd (139101987): anaphase-promoting complex subunit 1 [K03348]
Morula (139110952): anaphase-promoting complex subunit 2 [K03349]
Cdc27 (139104265): anaphase-promoting complex subunit 3 [K03350]
Apc4 (139104096): anaphase-promoting complex subunit 4 [K03351]
Cdc16 (139103326): anaphase-promoting complex subunit 6 [K03353]
Apc7 (139106840): anaphase-promoting complex subunit 7 [K03354]
Cdc23 (139109511): anaphase-promoting complex subunit 8 [K03355]
Apc10 (139110023): anaphase-promoting complex subunit 10 [K03357]
Lmga (139104418): anaphase-promoting complex subunit 11 [K03358]
Slmb (139106383): F-box and WD-40 domain protein 1/11 [K03362]
Fzy (139102016): cell division cycle 20, cofactor of APC complex [K03363]
Fzr (139108029): cell division cycle 20-like protein 1, cofactor of APC complex [K03364]
139113617: cell division cycle 20-like protein 1, cofactor of APC complex [K03364]
Roc1a (139105293): E3 ubiquitin-protein ligase RBX1 [K03868; EC 2.3.2.32]
Cul3 (139112409): cullin 3 [K03869]
Cul2 (139108977): cullin 2 [K03870]
Eloc (139108053): elongin-C [K03872]
Elob (139111131): elongin-B [K03873]
139112244: elongin-B [K03873]
Skp2 (139113533): F-box and leucine-rich repeat protein 1 (S-phase kinase-associated protein 2) [K03875]
Ubc10 (139112426): ubiquitin-conjugating enzyme E2 L3 [K04552; EC 2.3.2.23]
139112130: ubiquitin-conjugating enzyme E2 J2 [K04554; EC 2.3.2.23]
Ubc7 (139110764): ubiquitin-conjugating enzyme E2 G2 [K04555; EC 2.3.2.23]
Park (139108476): parkin [K04556; EC 2.3.2.31]
Ubc4 (139111669): ubiquitin-conjugating enzyme (huntingtin interacting protein 2) [K04649; EC 2.3.2.23]
Smurf (139109288): E3 ubiquitin ligase SMURF1/2 [K04678; EC 2.3.2.26]
Su(var)2-10 (139102325): E3 SUMO-protein ligase PIAS1 [K04706; EC 2.3.2.-]
Cbl (139105746): E3 ubiquitin-protein ligase CBL [K04707; EC 2.3.2.27]
Su(dx) (139107889): NEDD4-like E3 ubiquitin-protein ligase WWP1 [K05633; EC 2.3.2.26]
Vih (139111135): ubiquitin-conjugating enzyme E2 C [K06688; EC 2.3.2.23]
Eff (139101910): ubiquitin-conjugating enzyme E2 D [K06689; EC 2.3.2.23]
Rhobtb (139113178): Rho-related BTB domain-containing protein 1/2 [K07868]
139102027: ubiquitin B/C [K08770]
Ubi-p63e (139104097): ubiquitin B/C [K08770]
Stub1 (139105975): STIP1 homology and U-box containing protein 1 [K09561; EC 2.3.2.27]
139109445: E3 ubiquitin-protein ligase RFWD2 [K10143; EC 2.3.2.27]
Rchy1 (139103201): RING finger and CHY zinc finger domain-containing protein 1 [K10144; EC 2.3.2.27]
Ago (139106895): F-box and WD-40 domain protein 7 [K10260]
Keap1 (139107986): kelch-like protein 19 [K10456]
Abo (139103141): de-etiolated-1 [K10571]
Ubc6 (139106651): ubiquitin-conjugating enzyme E2 A [K10573; EC 2.3.2.23]
Ube2g1 (139106580): ubiquitin-conjugating enzyme E2 G1 [K10575; EC 2.3.2.23]
Ubce2h (139109252): ubiquitin-conjugating enzyme E2 H [K10576; EC 2.3.2.23]
Lwr (139103687): ubiquitin-conjugating enzyme E2 I [K10577]
139107042: ubiquitin-conjugating enzyme E2 J1 [K10578; EC 2.3.2.23]
Ubce2m (139112218): ubiquitin-conjugating enzyme E2 M [K10579; EC 2.3.2.34]
139101650: ubiquitin-conjugating enzyme E2 N [K10580; EC 2.3.2.23]
139101174: ubiquitin-conjugating enzyme E2 O [K10581; EC 2.3.2.24]
139105403: ubiquitin-conjugating enzyme E2 S [K10583; EC 2.3.2.23]
Bruce (139111966): baculoviral IAP repeat-containing protein 6 (apollon) [K10586; EC 2.3.2.23]
Ube3a (139109972): ubiquitin-protein ligase E3 A [K10587; EC 2.3.2.26]
139111221: ubiquitin-protein ligase E3 B [K10588; EC 2.3.2.26]
139104240: ubiquitin-protein ligase E3 C [K10589; EC 2.3.2.26]
Ctrip (139101988): E3 ubiquitin-protein ligase TRIP12 [K10590; EC 2.3.2.26]
Nedd4 (139107676): E3 ubiquitin-protein ligase NEDD4 [K10591; EC 2.3.2.26]
139103709: E3 ubiquitin-protein ligase HUWE1 [K10592; EC 2.3.2.26]
Hyd (139102533): E3 ubiquitin-protein ligase EDD1 [K10593; EC 2.3.2.26]
Herc2 (139103518): E3 ubiquitin-protein ligase HERC2 [K10595; EC 2.3.2.26]
Ube4a (139110644): ubiquitin conjugation factor E4 A [K10596; EC 2.3.2.27]
Ube4b (139103880): ubiquitin conjugation factor E4 B [K10597; EC 2.3.2.27]
139108703: peptidyl-prolyl cis-trans isomerase-like 2 [K10598; EC 5.2.1.8]
Prp19 (139107533): pre-mRNA-processing factor 19 [K10599; EC 2.3.2.27]
139113180: U-box domain-containing protein 5 [K10600; EC 2.3.2.27]
Sip3 (139108831): E3 ubiquitin-protein ligase synoviolin [K10601; EC 2.3.2.27]
Fancl (139101720): E3 ubiquitin-protein ligase FANCL [K10606; EC 2.3.2.27]
139106090: tripartite motif-containing protein 37 [K10608; EC 2.3.2.27]
Cul4 (139105846): cullin 4 [K10609]
Pic (139102854): DNA damage-binding protein 1 [K10610]
139111004: RING-box protein 2 [K10611]
Cul5 (139109632): cullin 5 [K10612]
Herc4 (139111973): E3 ubiquitin-protein ligase HERC4 [K10615; EC 2.3.2.26]
Aos1 (139104192): ubiquitin-like 1-activating enzyme E1 A [K10684; EC 6.2.1.45]
Uba2 (139112029): ubiquitin-like 1-activating enzyme E1 B [K10685; EC 6.2.1.45]
Uba3 (139103296): NEDD8-activating enzyme E1 [K10686; EC 6.2.1.64]
139106215: ubiquitin-conjugating enzyme E2 W [K10688; EC 2.3.2.23, 2.3.2.25]
139108054: anaphase-promoting complex subunit 13 [K12456]
Diap2 (139103882): baculoviral IAP repeat-containing protein 2/3 [K16060]
139103888: death-associated inhibitor of apoptosis 1-like [K16061]
Ubc2 (139108761): ubiquitin-conjugating enzyme E2 E [K20217; EC 2.3.2.23]
139107960: anaphase-promoting complex subunit 15 [K25228]
